FoF1-type ATP synthase in Hyphobacterium CCMP332

Genome GCF_014323565.1 (Alphaproteobacteria); 9 of 12 orthologous groups present.

- AtpA, FoF1-type ATP synthase, alpha subunit (COG0056; EC 7.1.2.2): HXX25_RS12875 (WP_187166298.1, 509 aa)
- AtpD, FoF1-type ATP synthase, beta subunit (COG0055; EC 7.1.2.2): HXX25_RS12885 (WP_187166300.1, 477 aa)
- AtpG, FoF1-type ATP synthase, gamma subunit (COG0224; EC 7.1.2.2): HXX25_RS12880 (WP_187166299.1, 295 aa)
- AtpH, FoF1-type ATP synthase, delta subunit (COG0712; EC 7.1.2.2): HXX25_RS12870 (WP_187166297.1, 185 aa)
- AtpC, FoF1-type ATP synthase, epsilon subunit (COG0355; EC 7.1.2.2): HXX25_RS12895 (WP_187166302.1, 133 aa)
- AtpB, FoF1-type ATP synthase, membrane subunit a (COG0356; EC 7.1.2.2): HXX25_RS07960 (WP_187165407.1, 261 aa)
- AtpF, FoF1-type ATP synthase, membrane subunit b or b' (COG0711; EC 7.1.2.2): HXX25_RS07970 (WP_233346601.1, 188 aa), HXX25_RS07975 (WP_187165408.1, 164 aa)
- AtpE, FoF1-type ATP synthase, membrane subunit c/Archaeal/vacuolar-type H+-ATPase, subunit K (COG0636; EC 7.1.2.2): HXX25_RS07965 (WP_109260931.1, 78 aa)
- AtpZ, FoF1-type ATP synthase AtpZ/Atp1/AtpQ subunit, putative Ca2+/Mg2+ transporter (COG5336; EC 7.1.2.2): HXX25_RS07955 (WP_233346600.1, 110 aa)
Not found in this genome: AtpI (COG3312), Atp1 (COG5756), AtpR (COG5757)
